A KEGG organism pathway
Organism: Dictyostelium discoideum (cellular slime mold) (Eukaryotes > Protists > Amoebozoa > Dictyostelia)
Genes are placed on KEGG's reference pathway by orthology. The organism may not use every step.

Reaction sequence 1
Step 1: L-Leucine <=> 4-Methyl-2-oxopentanoate. L-Leucine + 2-Oxoglutarate <=> 4-Methyl-2-oxopentanoate + L-Glutamate (R01090, EC 2.6.1.42). Catalysed by branched-chain amino acid aminotransferase: bcaA (DDB_G0285509).
Step 2: 4-Methyl-2-oxopentanoate + Enzyme N6-(lipoyl)lysine => [Dihydrolipoyllysine-residue (2-methylpropanoyl)transferase] S-(3-methylbutanoyl)dihydrolipoyllysine. 4-Methyl-2-oxopentanoate + Thiamin diphosphate <=> 3-Methyl-1-hydroxybutyl-ThPP + CO2 (R07601, EC 1.2.4.4). Catalysed by 2-oxoisovalerate dehydrogenase E1 component subunit alpha: bkdA (DDB_G0286335); 2-oxoisovalerate dehydrogenase E1 component subunit beta: bkdB (DDB_G0268020). Then: 3-Methyl-1-hydroxybutyl-ThPP + Enzyme N6-(lipoyl)lysine <=> [Dihydrolipoyllysine-residue (2-methylpropanoyl)transferase] S-(3-methylbutanoyl)dihydrolipoyllysine + Thiamin diphosphate (R07602, EC 1.2.4.4). Catalysed by 2-oxoisovalerate dehydrogenase E1 component subunit alpha: bkdA; 2-oxoisovalerate dehydrogenase E1 component subunit beta: bkdB.
Step 3: [Dihydrolipoyllysine-residue (2-methylpropanoyl)transferase] S-(3-methylbutanoyl)dihydrolipoyllysine => 3-Methylbutanoyl-CoA + Enzyme N6-(dihydrolipoyl)lysine. 3-Methylbutanoyl-CoA + Enzyme N6-(dihydrolipoyl)lysine <=> CoA + [Dihydrolipoyllysine-residue (2-methylpropanoyl)transferase] S-(3-methylbutanoyl)dihydrolipoyllysine (R04097, EC 2.3.1.168). Catalysed by 2-oxoisovalerate dehydrogenase E2 component (dihydrolipoyl transacylase): bkdC (DDB_G0281797).
Step 4: Enzyme N6-(dihydrolipoyl)lysine => Enzyme N6-(lipoyl)lysine. Enzyme N6-(dihydrolipoyl)lysine + NAD+ <=> Enzyme N6-(lipoyl)lysine + NADH + H+ (R07618, EC 1.8.1.4). Catalysed by dihydrolipoyl dehydrogenase: lpd (DDB_G0291648).
Step 5: From the product of step 3: 3-Methylbutanoyl-CoA => 3-Methylcrotonyl-CoA. 3-Methylbutanoyl-CoA + FAD <=> 3-Methylcrotonyl-CoA + FADH2 (R04095, EC 1.3.8.4). Catalysed by isovaleryl-CoA dehydrogenase: ivdA (DDB_G0279827).
Step 6: 3-Methylcrotonyl-CoA => 3-Methylglutaconyl-CoA. ATP + 3-Methylcrotonyl-CoA + HCO3- <=> ADP + Orthophosphate + 3-Methylglutaconyl-CoA (R04138, EC 6.4.1.4). Catalysed by 3-methylcrotonyl-CoA carboxylase alpha subunit: mccA (DDB_G0287377); 3-methylcrotonyl-CoA carboxylase beta subunit: mccB (DDB_G0271960).
Step 7: 3-Methylglutaconyl-CoA <=> (S)-3-Hydroxy-3-methylglutaryl-CoA. (S)-3-Hydroxy-3-methylglutaryl-CoA <=> 3-Methylglutaconyl-CoA + H2O (R02085, EC 4.2.1.18). Catalysed by methylglutaconyl-CoA hydratase: auh (DDB_G0289471).
Step 8: (S)-3-Hydroxy-3-methylglutaryl-CoA => Acetoacetate. (S)-3-Hydroxy-3-methylglutaryl-CoA <=> Acetyl-CoA + Acetoacetate (R01360, EC 4.1.3.4). Catalysed by hydroxymethylglutaryl-CoA lyase: hmgL (DDB_G0283813).

Reaction sequence 2 (genes listed for only part of it)
Step 1: Propanoyl-CoA => (S)-Methylmalonyl-CoA. ATP + Propanoyl-CoA + HCO3- <=> ADP + Orthophosphate + (S)-Methylmalonyl-CoA (R01859, EC 6.4.1.3). Catalysed by propionyl-CoA carboxylase alpha subunit: pccA (DDB_G0275355); propionyl-CoA carboxylase beta subunit: pccB (DDB_G0276341).
Step 2: (S)-Methylmalonyl-CoA <=> (R)-Methylmalonyl-CoA. Reaction R02765. No gene is listed for this step.
Step 3: (R)-Methylmalonyl-CoA <=> Succinyl-CoA (R00833, EC 5.4.99.2). Catalysed by methylmalonyl-CoA mutase: DDB_G0287563.

Further reactions
* 3-Methyl-2-oxobutanoic acid + Thiamin diphosphate => 2-Methyl-1-hydroxypropyl-ThPP. 3-Methyl-2-oxobutanoic acid + Thiamin diphosphate <=> 2-Methyl-1-hydroxypropyl-ThPP + CO2 (R07599, EC 1.2.4.4). Catalysed by 2-oxoisovalerate dehydrogenase E1 component subunit alpha: bkdA; 2-oxoisovalerate dehydrogenase E1 component subunit beta: bkdB.
* 2-Methyl-1-hydroxypropyl-ThPP + Enzyme N6-(lipoyl)lysine <=> [Dihydrolipoyllysine-residue (2-methylpropanoyl)transferase] S-(2-methylpropanoyl)dihydrolipoyllysine + Thiamin diphosphate (R07600, EC 1.2.4.4). Catalysed by 2-oxoisovalerate dehydrogenase E1 component subunit alpha: bkdA; 2-oxoisovalerate dehydrogenase E1 component subunit beta: bkdB.
* (S)-3-Methyl-2-oxopentanoic acid + Thiamin diphosphate => 2-Methyl-1-hydroxybutyl-ThPP. (S)-3-Methyl-2-oxopentanoic acid + Thiamin diphosphate <=> 2-Methyl-1-hydroxybutyl-ThPP + CO2 (R07603, EC 1.2.4.4). Catalysed by 2-oxoisovalerate dehydrogenase E1 component subunit alpha: bkdA; 2-oxoisovalerate dehydrogenase E1 component subunit beta: bkdB.
* Enzyme N6-(lipoyl)lysine + 2-Methyl-1-hydroxybutyl-ThPP => [Dihydrolipoyllysine-residue (2-methylpropanoyl)transferase] S-(2-methylbutanoyl)dihydrolipoyllysine + Thiamin diphosphate. 2-Methyl-1-hydroxybutyl-ThPP + Enzyme N6-(lipoyl)lysine <=> [Dihydrolipoyllysine-residue (2-methylpropanoyl)transferase] S-(2-methylbutanoyl)dihydrolipoyllysine + Thiamin diphosphate (R07604, EC 1.2.4.4). Catalysed by 2-oxoisovalerate dehydrogenase E1 component subunit alpha: bkdA; 2-oxoisovalerate dehydrogenase E1 component subunit beta: bkdB.
* [Dihydrolipoyllysine-residue (2-methylpropanoyl)transferase] S-(2-methylbutanoyl)dihydrolipoyllysine => (S)-2-Methylbutanoyl-CoA + Enzyme N6-(dihydrolipoyl)lysine. (S)-2-Methylbutanoyl-CoA + Enzyme N6-(dihydrolipoyl)lysine <=> CoA + [Dihydrolipoyllysine-residue (2-methylpropanoyl)transferase] S-(2-methylbutanoyl)dihydrolipoyllysine (R03174, EC 2.3.1.168). Catalysed by 2-oxoisovalerate dehydrogenase E2 component (dihydrolipoyl transacylase): bkdC.
* (S)-2-Methylbutanoyl-CoA => 2-Methylbut-2-enoyl-CoA. (S)-2-Methylbutanoyl-CoA + Acceptor <=> 2-Methylbut-2-enoyl-CoA + Reduced acceptor (R03172, EC 1.3.8.5). Catalysed by short-chain 2-methylacyl-CoA dehydrogenase: acadsb (DDB_G0282967).
* 2-Methylbut-2-enoyl-CoA => (2S,3S)-3-Hydroxy-2-methylbutanoyl-CoA. (2S,3S)-3-Hydroxy-2-methylbutanoyl-CoA <=> 2-Methylbut-2-enoyl-CoA + H2O (R04204, EC 4.2.1.17). Catalysed by enoyl-CoA hydratase: echs1 (DDB_G0285071), DDB_G0293354.
* 2-Methylacetoacetyl-CoA => Propanoyl-CoA + Acetyl-CoA. Propanoyl-CoA + Acetyl-CoA <=> CoA + 2-Methylacetoacetyl-CoA (R00927, EC 2.3.1.16). Catalysed by acetyl-CoA acyltransferase 1: DDB_G0274339.
* Acetyl-CoA <=> Acetoacetyl-CoA. 2 Acetyl-CoA <=> CoA + Acetoacetyl-CoA (R00238, EC 2.3.1.16, 2.3.1.9). Catalysed by acetyl-CoA C-acetyltransferase: DDB_G0271544; acetyl-CoA acyltransferase 1: DDB_G0274339.
* Acetyl-CoA + Acetoacetyl-CoA => (S)-3-Hydroxy-3-methylglutaryl-CoA. (S)-3-Hydroxy-3-methylglutaryl-CoA + CoA <=> Acetyl-CoA + H2O + Acetoacetyl-CoA (R01978, EC 2.3.3.10). Catalysed by hydroxymethylglutaryl-CoA synthase: hgsA (DDB_G0288461), DDB_G0274871.
* [Dihydrolipoyllysine-residue (2-methylpropanoyl)transferase] S-(2-methylpropanoyl)dihydrolipoyllysine => 2-Methylpropanoyl-CoA + Enzyme N6-(dihydrolipoyl)lysine. 2-Methylpropanoyl-CoA + Enzyme N6-(dihydrolipoyl)lysine <=> CoA + [Dihydrolipoyllysine-residue (2-methylpropanoyl)transferase] S-(2-methylpropanoyl)dihydrolipoyllysine (R02662, EC 2.3.1.168). Catalysed by 2-oxoisovalerate dehydrogenase E2 component (dihydrolipoyl transacylase): bkdC.
* 2-Methylpropanoyl-CoA => 2-Methylprop-2-enoyl-CoA. 2-Methylpropanoyl-CoA + Acceptor <=> 2-Methylprop-2-enoyl-CoA + Reduced acceptor (R02661, EC 1.3.8.5, 1.3.99.-). Catalysed by short-chain 2-methylacyl-CoA dehydrogenase: acadsb; isobutyryl-CoA dehydrogenase: acad8 (DDB_G0288647).
* 2-Methylprop-2-enoyl-CoA => (S)-3-Hydroxyisobutyryl-CoA. 2-Methylprop-2-enoyl-CoA + H2O <=> (S)-3-Hydroxyisobutyryl-CoA (R04224, EC 4.2.1.17). Catalysed by enoyl-CoA hydratase: echs1, DDB_G0293354.
* (S)-3-Hydroxyisobutyryl-CoA => (S)-3-Hydroxyisobutyrate. (S)-3-Hydroxyisobutyryl-CoA + H2O <=> CoA + (S)-3-Hydroxyisobutyrate (R05064, EC 3.1.2.4). Catalysed by 3-hydroxyisobutyryl-CoA hydrolase: hibch (DDB_G0267536), DDB_G0267598, DDB_G0269756, DDB_G0287741.
* (S)-3-Hydroxyisobutyrate <=> (S)-Methylmalonate semialdehyde. (S)-3-Hydroxyisobutyrate + NAD+ <=> (S)-Methylmalonate semialdehyde + NADH + H+ (R05066, EC 1.1.1.31). Catalysed by 3-hydroxyisobutyrate dehydrogenase: hibA (DDB_G0292566).
* (S)-Methylmalonate semialdehyde => Methylmalonate. (S)-Methylmalonate semialdehyde + NAD+ + H2O <=> Methylmalonate + NADH + H+ (R03869, EC 1.2.1.3). Catalysed by aldehyde dehydrogenase (NAD+): DDB_G0290535, DDB_G0290537; aldehyde dehydrogenase family 7 member A1: DDB_G0276821.
* Methylmalonate => (R)-Methylmalonyl-CoA. Methylmalonate + CoA + ATP <=> (R)-Methylmalonyl-CoA + AMP + Diphosphate (R03383, EC 6.2.1.-). Catalysed by malonyl-CoA/methylmalonyl-CoA synthetase: DDB_G0289539.
* 3-Methylcrotonyl-CoA <=> 3-Hydroxyisovaleryl-CoA. 3-Hydroxyisovaleryl-CoA <=> 3-Methylcrotonyl-CoA + H2O (R04137, EC 4.2.1.17). Catalysed by enoyl-CoA hydratase: echs1, DDB_G0293354.
* Acetoacetate <=> Acetoacetyl-CoA. Succinyl-CoA + Acetoacetate <=> Succinate + Acetoacetyl-CoA (R00410, EC 2.8.3.5). Catalysed by 3-oxoacid CoA-transferase: oxct (DDB_G0288105).
* L-Valine <=> 3-Methyl-2-oxobutanoic acid. L-Valine + 2-Oxoglutarate <=> 3-Methyl-2-oxobutanoic acid + L-Glutamate (R01214, EC 2.6.1.42). Catalysed by branched-chain amino acid aminotransferase: bcaA.
* 2-Methyl-3-oxopropanoate => Propanoyl-CoA. 2-Methyl-3-oxopropanoate + CoA + NAD+ <=> Propanoyl-CoA + CO2 + NADH + H+ (R00922, EC 1.2.1.27). Catalysed by malonate-semialdehyde dehydrogenase (acetylating) / methylmalonate-semialdehyde dehydrogenase: mmsdh (DDB_G0289085).
* L-Isoleucine <=> (S)-3-Methyl-2-oxopentanoic acid. L-Isoleucine + 2-Oxoglutarate <=> (S)-3-Methyl-2-oxopentanoic acid + L-Glutamate (R02199, EC 2.6.1.42). Catalysed by branched-chain amino acid aminotransferase: bcaA.
* L-3-Aminoisobutanoate <=> (S)-Methylmalonate semialdehyde. L-3-Aminoisobutanoate + 2-Oxoglutarate <=> (S)-Methylmalonate semialdehyde + L-Glutamate (R04188, EC 2.6.1.22). Catalysed by 4-aminobutyrate aminotransferase / (S)-3-amino-2-methylpropionate transaminase: gabT (DDB_G0268104).

Other genes on the map
* DDB_G0275181: methylmalonyl coenzyme

The pathway described above: Valine, leucine and isoleucine degradation - Dictyostelium discoideum (cellular slime mold)
KEGG pathway ddi00280
Class: Metabolism > Amino acid metabolism

Modules complete in this genome
* Leucine degradation, leucine => acetoacetate + acetyl-CoA (M00036)
